Isopentenyl diphosphate biosynthesis via DXP pathway in Kluyvera genomosp. 2

Class: Isoprenoid biosynthesis. Proteins placed by automatic annotation (unreviewed entries).

Sub-pathway: isopentenyl diphosphate from 1-deoxy-D-xylulose 5-phosphate
Step 1 of 6: 1-deoxy-D-xylulose-5-phosphate reductoisomerase (EC 1.1.1.267). Genes: dxr (C8256_07920, A0A2T2Y4U1)
  2-C-methyl-D-erythritol 4-phosphate + NADP(+) = 1-deoxy-D-xylulose 5-phosphate + NADPH + H(+) [RHEA:13717]
Step 2 of 6: 2-C-methyl-D-erythritol 4-phosphate cytidylyltransferase (EC 2.7.7.60). Genes: ispD (C8256_09265, A0A2T2Y443)
  2-C-methyl-D-erythritol 4-phosphate + CTP + H(+) = 4-CDP-2-C-methyl-D-erythritol + diphosphate [RHEA:13429]
Step 3 of 6: 4-(cytidine 5'-diphospho)-2-C-methyl-D-erythritol kinase (EC 2.7.1.148). Genes: ispE (C8256_10920, A0A2T2Y230)
  4-CDP-2-C-methyl-D-erythritol + ATP = 4-CDP-2-C-methyl-D-erythritol 2-phosphate + ADP + H(+) [RHEA:18437]
Step 4 of 6: 2-C-methyl-D-erythritol 2,4-cyclodiphosphate synthase (EC 4.6.1.12). Genes: ispF (C8256_09270, A0A2T2Y4B4)
  4-CDP-2-C-methyl-D-erythritol 2-phosphate = 2-C-methyl-D-erythritol 2,4-cyclic diphosphate + CMP [RHEA:23864]
Step 5 of 6: (E)-4-hydroxy-3-methylbut-2-enyl-diphosphate synthase (flavodoxin) (EC 1.17.7.3). Genes: ispG (C8256_00410, A0A2T2Y7I0)
  (2E)-4-hydroxy-3-methylbut-2-enyl diphosphate + oxidized [flavodoxin] + H2O + 2 H(+) = 2-C-methyl-D-erythritol 2,4-cyclic diphosphate + reduced [flavodoxin] [RHEA:43604]
Step 6 of 6: 4-hydroxy-3-methylbut-2-enyl diphosphate reductase (EC 1.17.7.4). Genes: ispH (C8256_07045, A0A2T2Y4D0)
  dimethylallyl diphosphate + 2 oxidized [2Fe-2S]-[ferredoxin] + H2O = (2E)-4-hydroxy-3-methylbut-2-enyl diphosphate + 2 reduced [2Fe-2S]-[ferredoxin] + 2 H(+) [RHEA:24825]
  isopentenyl diphosphate + 2 oxidized [2Fe-2S]-[ferredoxin] + H2O = (2E)-4-hydroxy-3-methylbut-2-enyl diphosphate + 2 reduced [2Fe-2S]-[ferredoxin] + 2 H(+) [RHEA:24488]
